Organism: Leptospira ognonensis. Proteins placed by automatic annotation (unreviewed entries).

Member: glycerol-3-phosphate dehydrogenase [NAD(P)(+)] (EC 1.1.1.94); glycerol-3-phosphate dehydrogenase (NAD(+)) (EC 1.1.1.8). Genes: gpsA (EHQ58_06645, A0A4V3JRG4)
  sn-glycerol 3-phosphate + NAD(+) = dihydroxyacetone phosphate + NADH + H(+) [RHEA:11092]
  sn-glycerol 3-phosphate + NADP(+) = dihydroxyacetone phosphate + NADPH + H(+) [RHEA:11096]

Pathway: glycerophospholipid metabolism (membrane lipid metabolism) in Leptospira ognonensis.
